Lipoprotein biosynthesis (diacylglyceryl transfer) in Winogradskyella pacifica

Class: Protein modification. Proteins placed by automatic annotation (unreviewed entries).

Member: phosphatidylglycerol--prolipoprotein diacylglyceryl transferase (EC 2.5.1.145). Genes: lgt (DFQ09_1065, A0A3D9LPB5)
  L-cysteinyl-[prolipoprotein] + a 1,2-diacyl-sn-glycero-3-phospho-(1'-sn-glycerol) = an S-1,2-diacyl-sn-glyceryl-L-cysteinyl-[prolipoprotein] + sn-glycerol 1-phosphate + H(+) [RHEA:56712]
